TRNA-queuosine biosynthesis in Nonlabens marinus S1-08

Class: tRNA modification. Proteins placed by automatic annotation (unreviewed entries).

Member: tRNA-guanosine(34) preQ1 transglycosylase (EC 2.4.2.29). Genes: tgt (NMS_0110, W8VMY0)
  7-aminomethyl-7-carbaguanine + guanosine(34) in tRNA = 7-aminomethyl-7-carbaguanosine(34) in tRNA + guanine [RHEA:24104]
Member: S-adenosylmethionine:tRNA ribosyltransferase-isomerase (EC 2.4.99.17). Genes: queA (NMS_0365, W8VND0)
  7-aminomethyl-7-carbaguanosine(34) in tRNA + S-adenosyl-L-methionine = epoxyqueuosine(34) in tRNA + adenine + L-methionine + 2 H(+) [RHEA:32155]
